One subsystem of Path2Models BMID000000142517, a genome-scale metabolic model of Gorilla gorilla gorilla: 21 reactions and 25 genes.
The model assigns no subsystems; reactions are grouped by the KEGG pathway of their KEGG reaction, so a group may be only a fragment of its pathway. Arrows are two-way because the pipeline did not curate directions.

1. D-fructose-1,6-bisphosphate D-glyceraldehyde-3-phosphate-lyase (glycerone-phosphate-forming), EC 4.1.2.13
   D-fructofuranose 1,6-bisphosphate(4-) ⇌ D-glyceraldehyde 3-phosphate + glycerone phosphate  (intracellular)
   Genes: ALDOA or ALDOC or ALDOB
   KEGG R01068, R01070

2. 2-deoxy-D-ribose-5-phosphate acetaldehyde-lyase (D-glyceraldehyde-3-phosphate-forming), EC 4.1.2.4
   D-glyceraldehyde 3-phosphate + acetaldehyde ⇌ 2-deoxy-D-ribofuranose 5-phosphate(2-)  (intracellular)
   Genes: DERA
   KEGG R01066

3. R02750, EC 2.7.1.15
   H(+) + 2-deoxy-D-ribofuranose 5-phosphate(2-) + ADP ⇌ ATP + Deoxyribose  (intracellular)
   Genes: RBKS
   KEGG R02750

4. 2-deoxy-D-ribose 1-phosphate 1,5-phosphomutase, EC 5.4.2.7
   2-deoxy-alpha-D-ribose 1-phosphate(2-) ⇌ 2-deoxy-D-ribofuranose 5-phosphate(2-)  (intracellular)
   Genes: PGM2
   KEGG R02749

5. Sedoheptulose-7-phosphate:D-glyceraldehyde-3-phosphate glycolaldehyde transferase, EC 2.2.1.1
   sedoheptulose 7-phosphate(2-) + D-glyceraldehyde 3-phosphate ⇌ D-xylulose 5-phosphate(2-) + D-ribose 5-phosphate  (intracellular)
   Genes: TKTL2 or TKTL1 or 101135854
   KEGG R01641

6. ATP:D-ribose-5-phosphate diphosphotransferase, EC 2.7.6.1
   H(+) + AMP + 5-phosphoribosyl diphosphate ⇌ ATP + D-ribose 5-phosphate  (intracellular)
   Genes: PRPS1 or PRPS2
   KEGG R01049

7. D-Ribose 1,5-phosphomutase, EC 5.4.2.2, 5.4.2.7
   alpha-D-ribose 1-phosphate(2-) ⇌ D-ribose 5-phosphate  (intracellular)
   Genes: PGM2 or PGM1
   KEGG R01057

8. ATP:D-ribose 5-phosphotransferase, EC 2.7.1.15
   H(+) + ADP + D-ribose 5-phosphate ⇌ ATP + beta-D-ribose  (intracellular)
   Genes: RBKS
   KEGG R01051

9. D-ribose-5-phosphate aldose-ketose-isomerase, EC 5.3.1.20, 5.3.1.6
   D-ribulose 5-phosphate(2-) ⇌ D-ribose 5-phosphate  (intracellular)
   Genes: RPIA
   KEGG R01056

10. D-Ribulose-5-phosphate 3-epimerase, EC 5.1.3.1
   D-xylulose 5-phosphate(2-) ⇌ D-ribulose 5-phosphate(2-)  (intracellular)
   Genes: 101153884
   KEGG R01529

11. 6-phospho-D-gluconate:NADP+ 2-oxidoreductase (decarboxylating), EC 1.1.1.-, 1.1.1.44
   CO(2) + D-ribulose 5-phosphate(2-) + NADPH ⇌ 6-phosphonatooxy-D-gluconate + NADP(+)  (intracellular)
   Genes: PGD
   KEGG R01528

12. 6-Phospho-D-glucono-1,5-lactone lactonohydrolase, EC 3.1.1.31
   H2O + 6-O-phosphono-D-glucono-1,5-lactone ⇌ H(+) + 6-phosphonatooxy-D-gluconate  (intracellular)
   Genes: PGLS or H6PD
   KEGG R02035

13. D-glucose-6-phosphate:NADP+ 1-oxidoreductase, EC 1.1.1.49
   H(+) + 6-O-phosphono-D-glucono-1,5-lactone + NADPH ⇌ NADP(+) + beta-D-glucose 6-phosphate(2-)  (intracellular)
   Genes: G6PD or H6PD
   KEGG R00835, R02736

14. alpha-D-Glucose 6-phosphate ketol-isomerase, EC 5.1.3.15, 5.3.1.9
   alpha-D-glucose 6-phosphate(2-) ⇌ beta-D-glucose 6-phosphate(2-)  (intracellular)
   Genes: GPI
   KEGG R02739

15. D-Fructose 6-phosphate:D-glyceraldehyde-3-phosphate glycolaldehyde transferase, EC 2.2.1.1
   D-xylulose 5-phosphate(2-) + D-erythrose 4-phosphate(2-) ⇌ D-glyceraldehyde 3-phosphate + beta-D-fructofuranose 6-phosphate(2-)  (intracellular)
   Genes: TKTL2 or TKTL1 or 101135854
   KEGG R01067, R01830

16. sedoheptulose-7-phosphate:D-glyceraldehyde-3-phosphate glyceronetransferase, EC 2.2.1.2
   D-erythrose 4-phosphate(2-) + beta-D-fructofuranose 6-phosphate(2-) ⇌ sedoheptulose 7-phosphate(2-) + D-glyceraldehyde 3-phosphate  (intracellular)
   Genes: TALDO1
   KEGG R01827, R08575

17. ATP:D-fructose-6-phosphate 1-phosphotransferase, EC 2.7.1.11
   H(+) + D-fructofuranose 1,6-bisphosphate(4-) + ADP ⇌ ATP + beta-D-fructofuranose 6-phosphate(2-)  (intracellular)
   Genes: PFKL or PFKM or FBP2 or FBP1
   KEGG R00756, R04779

18. D-Fructose-1,6-bisphosphate 1-phosphohydrolase, EC 3.1.3.11
   H2O + D-fructofuranose 1,6-bisphosphate(4-) ⇌ beta-D-fructofuranose 6-phosphate(2-) + phosphate  (intracellular)
   Genes: FBP2 or FBP1 or PFKL or PFKM
   KEGG R00762, R04780

19. alpha-D-Glucose 6-phosphate ketol-isomerase, EC 5.3.1.9
   beta-D-fructofuranose 6-phosphate(2-) ⇌ alpha-D-glucose 6-phosphate(2-)  (intracellular)
   Genes: GPI
   KEGG R02740

20. ADP:D-fructose-6-phosphate 1-phosphotransferase, EC 2.7.1.146
   H(+) + AMP + D-fructofuranose 1,6-bisphosphate(4-) ⇌ ADP + beta-D-fructofuranose 6-phosphate(2-)  (intracellular)
   Genes: PFKL or FBP2 or PFKM or FBP1
   KEGG R05805, R09084

21. D-Glucono-1,5-lactone lactonohydrolase, EC 3.1.1.17
   H2O + D-glucono-1,5-lactone ⇌ H(+) + D-gluconate  (intracellular)
   Genes: RGN
   KEGG R01519

Subsystem: Pentose phosphate pathway